MapMan bin: Carbohydrate metabolism > nucleotide sugar biosynthesis > UDP-N-acetylglucosamine biosynthesis > de novo biosynthesis > UDP-N-acetylglucosamine pyrophosphorylase
Species: Davidia involucrata
Database: MapMan bin assignment (PLAZA 5.0)
Identifier: 3.13.9.1.4
Parent bin: Carbohydrate metabolism > nucleotide sugar biosynthesis > UDP-N-acetylglucosamine biosynthesis > de novo biosynthesis

Genes assigned to this bin (3):
- Dinv29312
- Dinv10533
- Dinv29313
